Furfural degradation - Xanthobacter dioxanivorans
KEGG pathway xdi00365
Organism: Xanthobacter dioxanivorans (Prokaryotes > Bacteria > Alphaproteobacteria > Xanthobacter)
The steps and any description are KEGG's general ones. This genome's genes are matched to them by orthology.
Class: Metabolism > Xenobiotics biodegradation and metabolism

[Reactions]
2-Furoate => 2-Furoyl-CoA. ATP + 2-Furoate + CoA <=> AMP + Diphosphate + 2-Furoyl-CoA (R02986, EC 6.2.1.31). Catalysed by 2-furoate---CoA ligase: EZH22_10475.
2-Furoyl-CoA => S-(5-Hydroxy-2-furoyl)-CoA. 2-Furoyl-CoA + Acceptor + H2O <=> S-(5-Hydroxy-2-furoyl)-CoA + Reduced acceptor (R02987, EC 1.3.99.8). Catalysed by 2-furoyl-CoA dehydrogenase large subunit: EZH22_10490; 2-furoyl-CoA dehydrogenase FAD binding subunit: EZH22_10485; 2-furoyl-CoA dehydrogenase 2Fe-2S iron sulfur subunit: EZH22_10480.
2-Oxoglutaryl-CoA => 2-Oxoglutarate. 2-Oxoglutaryl-CoA + H2O <=> 2-Oxoglutarate + CoA (R10210). Catalysed by 2-oxoglutaroyl-CoA hydrolase: EZH22_10470.
